# RNA processing > mRNA silencing > transacting siRNA pathway

Organism: Punica granatum
Source: MapMan bin assignment (PLAZA 5.0)

RNA processing > mRNA silencing > transacting siRNA pathway > ssRNA polymerase (RDR6) (1):
PGR044G1864

RNA processing > mRNA silencing > transacting siRNA pathway > regulatory protein (CLSY3/4) (2):
- PGR042G0187
- PGR042G2995

RNA processing > mRNA silencing > transacting siRNA pathway > DRB4-DRB7.1 dsRNA-binding regulator complex (3):
- PGR142G0104
- PGR142G2002
- PGR031G2642

Identifier: 16.9.1
Parent bin: RNA processing > mRNA silencing
Child terms with annotated genes: RNA processing > mRNA silencing > transacting siRNA pathway > ssRNA polymerase (RDR6) (1); RNA processing > mRNA silencing > transacting siRNA pathway > regulatory protein (CLSY3/4) (2); RNA processing > mRNA silencing > transacting siRNA pathway > DRB4-DRB7.1 dsRNA-binding regulator complex (3)
